One subsystem of AGORA2 Lachnoanaerobaculum saburreum F0468, a genome-scale metabolic model of Lachnoanaerobaculum saburreum F0468, version 2.01: 18 reactions and 11 genes.
Reactions are grouped by the subsystem they have in other AGORA2 strains.

- cytosine + H2O + H+ → Ammonium + uracil in the cytoplasm. Cytosine Deaminase (EC 3.5.4.1), encoded by HMPREF9970_RS07035.
- phosphate + Uridine ⇌ alpha-D-Ribose 1-phosphate + uracil in the cytoplasm. Pyrimidine-Nucleoside Phosphorylase (Uracil) (EC 2.4.2.2, 2.4.2.3), encoded by HMPREF9970_RS09945 or HMPREF9970_RS08240.
- dCMP + H2O + H+ ⇌ dUMP + Ammonium in the cytoplasm. DCMP Deaminase (EC 3.5.4.12), encoded by HMPREF9970_RS07380.
- dUMP + H2O → Deoxyuridine + phosphate in the cytoplasm. 5-Nucleotidase (dUMP) (EC 3.1.3.5, 3.1.3.89), encoded by HMPREF9970_RS00425.
- 5,6-dihydrouracil + H2O → N-carbamoyl-beta-alaninate + H+ in the cytoplasm. Dihydropyrimidinase (5, 6-Dihydrouracil) (EC 3.5.2.2), encoded by HMPREF9970_RS14675 or HMPREF9970_RS02960.
- N-carbamoyl-beta-alaninate + H2O + 2 H+ → beta-alanine + CO2 + Ammonium in the cytoplasm. B-Ureidopropionase (EC 3.5.1.6), encoded by HMPREF9970_RS02965.
- 5,6-dihydrothymine + H2O → 3-Ureidoisobutyrate + H+ in the cytoplasm. Dihydropyrimidinase (Dihydrothymine) (EC 3.5.2.2), encoded by HMPREF9970_RS02960 or HMPREF9970_RS14675.
- 3-Ureidoisobutyrate + H2O + 2 H+ → D-3-Amino-isobutanoate + CO2 + Ammonium in the cytoplasm. Beta-Ureidopropionase (D-3-Amino-Isobutanoate Forming), encoded by HMPREF9970_RS02965.
- 5,6-dihydrothymine + NADP+ ⇌ H+ + NADPH + Thymine in the cytoplasm. Dihydrothymin Dehydrogenase (NADP) (EC 1.3.1.2), encoded by HMPREF9970_RS02955.
- 5,6-dihydrouracil + NADP+ → H+ + NADPH + uracil in the cytoplasm. dihydrouracil dehydrogenase (NADP) irreversible, encoded by HMPREF9970_RS02955.
- dUTP + H2O → dUMP + H+ + Diphosphate in the cytoplasm. DUTP Diphosphatase (EC 3.6.1.-, 3.6.1.23, 3.6.1.9), encoded by HMPREF9970_RS12740.
- 5-Methylcytosine + H2O + H+ → Ammonium + Thymine in the cytoplasm. 5-Methylcytosine aminohydrolase (EC 3.5.4.1), encoded by HMPREF9970_RS07035.
- H2O + UMP → phosphate + Uridine in the cytoplasm. 5-Nucleotidase (UMP) (EC 3.1.3.5), encoded by HMPREF9970_RS00425.
- dCMP + H2O → Deoxycytidine + phosphate in the cytoplasm. 5-Nucleotidase (dCMP) (EC 3.1.3.5, 3.1.3.89), encoded by HMPREF9970_RS00425.
- Deoxycytidine + H2O + H+ → Deoxyuridine + Ammonium in the cytoplasm. Deoxycytidine Deaminase (EC 3.5.4.5), encoded by HMPREF9970_RS00150.
- CMP + H2O → Cytidine + phosphate in the cytoplasm. 5-Nucleotidase (CMP) (EC 3.1.3.5, 3.1.3.91), encoded by HMPREF9970_RS00425.
- Cytidine + H2O + H+ → Ammonium + Uridine in the cytoplasm. Cytidine Deaminase (EC 3.5.4.5), encoded by HMPREF9970_RS00150.
- dTMP + H2O → phosphate + Thymidine in the cytoplasm. 5-Nucleotidase (dTMP) (EC 3.1.3.35, 3.1.3.5, 3.1.3.89), encoded by HMPREF9970_RS00425.

Genes: HMPREF9970_RS02965, HMPREF9970_RS07035, HMPREF9970_RS00150, HMPREF9970_RS07380, HMPREF9970_RS14675, HMPREF9970_RS02960, HMPREF9970_RS02955, HMPREF9970_RS12740, HMPREF9970_RS00425, HMPREF9970_RS09945, HMPREF9970_RS08240

Subsystem: Pyrimidine catabolism